Bacillus amyloliquefaciens B408
===============================

Carbohydrate-active enzymes of this genome, by CAZy family (locus or protein name [GenBank protein]).
Taxonomy ID: 1390
Lineage: cellular organisms; Bacteria; Bacillati; Bacillota; Bacilli; Caryophanales; Bacillaceae; Bacillus; Bacillus subtilis group; group; Bacillus amyloliquefaciens
Glycoside Hydrolases (GH) in 42 proteins; GlycosylTransferases (GT) in 41 proteins; Polysaccharide Lyases (PL) in 3 proteins; Carbohydrate Esterases (CE) in 9 proteins; Auxiliary Activitys (AA) in 1 proteins; Carbohydrate-Binding Modules (CBM) in 17 proteins

GH1
  NO220_18555 [UUA76945.1]
  NO220_09985 (BglA) [UUA75383.1]
  NO220_05965 (LacG) [UUA78118.1]
  NO220_18305 [UUA76899.1]
GH3
  NO220_01065 [UUA77258.1]
GH4
  NO220_14015 (MelA) [UUA76133.1]
  NO220_18230 (LicH) [UUA76885.1]
  NO220_04040 (GlvA) [UUA77776.1]
GH5+CBM3
  NO220_09365 [UUA78769.1]
GH11
  NO220_17285 (XynA) [UUA76709.1]
GH13
  NO220_01495 [UUA77333.1]
  NO220_03860 (TreC) [UUA77741.1]
  NO220_14555 [UUA78923.1]
GH13+CBM26
  NO220_01585 [UUA77350.1]
GH16
  NO220_18455 [UUA76927.1]
GH23
  NO220_09735 [UUA75336.1]
  NO220_05705 [UUA78070.1]
GH26
  NO220_18320 [UUA76902.1]
GH30
  NO220_09385 [UUA78773.1]
  NO220_09980 [UUA75382.1]
GH32
  NO220_19155 [UUA77055.1]
  NO220_17980 [UUA76841.1]
  NO220_16295 [UUA76524.1]
GH43
  NO220_18575 [UUA76949.1]
  NO220_13365 [UUA76008.1]
GH43+CBM6
  NO220_09390 [UUA78774.1]
GH43+CBM91
  NO220_09015 (XynB) [UUA78703.1]
GH46
  NO220_15250 (CsN) [UUA76333.1]
GH51
  NO220_13320 [UUA76000.1]
  NO220_13215 [UUA75981.1]
GH53
  NO220_05935 [UUA78112.1]
GH68
  NO220_19150 [UUA77054.1]
GH73
  NO220_14470 [UUA76197.1]
  NO220_16860 [UUA76628.1]
  NO220_08755 [UUA78652.1]
GH126
  NO220_02180 [UUA77458.1]
GH171
  NO220_01060 [UUA77257.1]
GHnc
  NO220_06310 [UUA78183.1]
  NO220_03120 [UUA77613.1]
  NO220_01270 [UUA77292.1]
GT1
  NO220_09890 [UUA75366.1]
  NO220_06025 [UUA78130.1]
  NO220_02925 [UUA77581.1]
GT2
  NO220_17950 [UUA76835.1]
  NO220_16185 [UUA76505.1]
  NO220_10110 [UUA75404.1]
  NO220_04200 [UUA77807.1]
  NO220_16840 [UUA76624.1]
  NO220_02195 [UUA77461.1]
  NO220_17920 [UUA76829.1]
  NO220_03605 [UUA77699.1]
  NO220_16760 [UUA76608.1]
  NO220_16170 [UUA76502.1]
  NO220_06425 [UUA78205.1]
  NO220_06555 [UUA78230.1]
  NO220_16885 [UUA76633.1]
  NO220_16160 [UUA76500.1]
  NO220_03640 [UUA77706.1]
GT4
  NO220_19095 [UUA77043.1]
  NO220_16755 [UUA76607.1]
  NO220_19080 [UUA77040.1]
  NO220_16190 [UUA76506.1]
  NO220_10680 (BshA) [UUA75506.1]
  NO220_16180 [UUA76504.1]
  NO220_16780 [UUA76612.1]
GT8
  NO220_18175 [UUA76875.1]
GT26
  NO220_16850 [UUA76626.1]
GT28
  NO220_07625 (MurG) [UUA78435.1]
  NO220_10375 [UUA75450.1]
GT51
  NO220_17705 [UUA76791.1]
  NO220_10610 [UUA75492.1]
  NO220_14680 [UUA76230.1]
  NO220_05070 [UUA77950.1]
GT119
  NO220_07620 (SpovE) [UUA78434.1]
  NO220_18035 [UUA76851.1]
  NO220_17240 (FtsW) [UUA76700.1]
  NO220_07435 [UUA78398.1]
GT122
  NO220_16175 [UUA76503.1]
GTnc
  NO220_03600 [UUA77698.1]
  NO220_17890 [UUA76824.1]
  NO220_03610 [UUA77700.1]
PL1
  NO220_03690 [UUA77714.1]
  NO220_18540 [UUA76942.1]
PL9
  NO220_16605 [UUA76578.1]
CE4
  NO220_12410 [UUA75831.1]
  NO220_08355 [UUA78577.1]
  NO220_03965 (PdaA) [UUA77762.1]
  NO220_04830 [UUA77905.1]
  NO220_00945 (PdaB) [UUA77248.1]
CE7
  NO220_01655 (CaH) [UUA77363.1]
CE9
  NO220_16490 (NagA) [UUA76559.1]
CE14
  NO220_10685 (Bshb1) [UUA75507.1]
CEnc
  NO220_12430 [UUA75835.1]
AA10
  NO220_09090 [UUA78717.1]
CBM50
  NO220_06380 [UUA78196.1]
  NO220_12850 (SafA) [UUA75914.1]
  NO220_12990 [UUA75942.1]
  NO220_06995 [UUA78861.1]
  NO220_10955 [UUA75561.1]
  NO220_06180 [UUA78159.1]
  NO220_06315 [UUA78184.1]
CBM50+CBM50
  NO220_04725 [UUA77884.1]
  NO220_09765 [UUA75342.1]
CBM50+CBM50+CBM50+CBM50
  NO220_09885 [UUA75365.1]
CBM50+CBM50+CBM50+CBM50+CBM50
  NO220_04700 [UUA77880.1]
CBM50+CBM50+GH18
  NO220_00115 [UUA78795.1]
  NO220_06605 [UUA78240.1]